One subsystem of Aeromonadaceae.ensembl (danielriosgarza/NutritionOrNature), a genome-scale metabolic model of Aeromonas cavernicola: 6 reactions and 3 genes.
The model file names no subsystems; reactions are grouped by the subsystem or pathway that their identifiers have in BiGG, VMH, KEGG or MetaCyc, so a group may be only a fragment of its pathway.

- 3-Phenylcatechol + O2 <-> H+ + 2,6-Dioxo-6-phenylhexa-3-enoate in the cytosol. Biphenyl-2,3-diol:oxygen 1,2-oxidoreductase (decyclizing) (EC 1.13.11.39), encoded by 1907416.3.peg.1998.
- 2-Hydroxy-6-oxo-(2'-aminophenyl)-hexa-2,4-dienoate + H2O <-> H+ + Oxopent-4-enoate + Anthranilate in the cytosol. 2-Hydroxy-6-oxo-(2'-aminophenyl)-hexa-2,4-dienoate benzoylhydrolase (EC 3.7.1.-, 3.7.1.13), encoded by 1907416.3.peg.2784.
- O2 + 2,3-Dihydroxy-4'-chlorobiphenyl <-> H+ + 2-Hydroxy-6-oxo-6-(4'-chlorophenyl)-hexa-2,4-dienoate in the cytosol. 2,3-Dihydroxy-4'-chlorobiphenyl:oxygen 1,2-oxidoreductase (decyclizing) (EC 1.13.11.39), encoded by 1907416.3.peg.1998.
- H+ + O2 + Dibenzofuran + NADH <-> 2,2',3-Trihydroxybiphenyl + NAD in the cytosol. rxn03734 (EC 1.14.12.-), encoded by 84158.3.peg.1516.
- Carbazole + NADH + H+ + O2 <-> 2'-Aminobiphenyl-2,3-diol + NAD in the cytosol. 9H-carbazole,NADH:oxygen oxidoreductase (2,3-hydroxylating) (EC 1.14.12.22), encoded by 84158.3.peg.1516.
- Dibenzo-p-dioxin + NADH + O2 <-> 2,2',3-Trihydroxydiphenylether + NAD in the cytosol. rxn03739 (EC 1.14.12.-), encoded by 84158.3.peg.1516.

Genes: 1907416.3.peg.1998, 1907416.3.peg.2784, 84158.3.peg.1516

Subsystem: Dioxin degradation